Regulon: Csa04g062610 targets
Species: Camelina sativa
Database: PlantRegMap
Method: promoter motif matches that lie in conserved elements or pass the FunTFBS conservation filter

Targets with a functional binding site (FunTFBS) (88):
Csa00669s060, Csa01g012050, Csa01g016300, Csa02g016190, Csa03g007120, Csa03g010310, Csa03g013620, Csa03g028910, Csa03g031720, Csa03g059950, Csa04g043180, Csa04g047570, Csa04g052120, Csa04g054460, Csa05g005850, Csa05g012640, Csa05g013520, Csa05g035680, Csa05g052060, Csa06g028120, Csa06g037440, Csa06g037770, Csa06g041210, Csa06g044520, Csa06g044630,
Csa07g003560, Csa07g006840, Csa07g006850, Csa07g017530, Csa07g040440, Csa07g057320, Csa07g062570, Csa08g009080, Csa08g040370, Csa09g077800, Csa09g078220, Csa09g078230, Csa10g006060, Csa10g016280, Csa10g020210, Csa11g008830, Csa11g023230, Csa11g025030, Csa11g088410, Csa11g094080, Csa12g033810, Csa12g034870, Csa12g054220, Csa13g015750, Csa13g017390,
Csa14g006480, Csa14g006490, Csa14g008300, Csa14g011690, Csa14g024580, Csa14g032090, Csa14g034700, Csa14g036050, Csa14g064170, Csa14g064180, Csa15g014160, Csa15g014710, Csa15g064580, Csa16g003270, Csa16g003280, Csa16g017880, Csa16g027650, Csa16g036000, Csa16g038370, Csa17g010310, Csa17g013830, Csa17g016220, Csa17g034270, Csa17g039270, Csa17g043730,
Csa17g076560, Csa17g094060, Csa18g025390, Csa18g030630, Csa19g014310, Csa19g015080, Csa19g020420, Csa19g024560, Csa19g058290, Csa20g018500, Csa20g024760, Csa20g024770, Csa20g063190
